Phytohormone action > auxin > transport > polar auxin transport > regulatory protein (BIG)
Lonicera japonica, MapMan bin assignment (PLAZA 5.0)

Identifier: 11.2.4.1.3
Parent bin: Phytohormone action > auxin > transport > polar auxin transport

Genes assigned to this bin (1):
- Lj4C124T8
